Pathway: Arginine and proline metabolism - Mycolicibacterium monacense
KEGG pathway mmon00330
Organism: Mycolicibacterium monacense (Prokaryotes > Bacteria > Actinomycetota > Mycolicibacterium)
The steps and any description are KEGG's general ones. This genome's genes are matched to them by orthology.
Class: Metabolism > Amino acid metabolism

Proline metabolism (module M00972, complete in this genome):
1) L-Ornithine <=> L-Glutamate 5-semialdehyde. L-Ornithine + 2-Oxoglutarate <=> L-Glutamate 5-semialdehyde + L-Glutamate (R00667, EC 2.6.1.13). Catalysed by ornithine--oxo-acid transaminase: rocD (EWR22_05345).
2) L-Glutamate 5-semialdehyde <=> (S)-1-Pyrroline-5-carboxylate. L-Glutamate 5-semialdehyde <=> (S)-1-Pyrroline-5-carboxylate + H2O (R03314). Non-enzymatic.
3) (S)-1-Pyrroline-5-carboxylate <=> L-Proline. L-Proline + NAD+ <=> (S)-1-Pyrroline-5-carboxylate + NADH + H+ (R01248, EC 1.5.1.2). Catalysed by pyrroline-5-carboxylate reductase: EWR22_03515. Alternatively: L-Proline + NADP+ <=> (S)-1-Pyrroline-5-carboxylate + NADPH + H+ (R01251, EC 1.5.1.2). Catalysed by pyrroline-5-carboxylate reductase: EWR22_03515.
4) L-Proline => (S)-1-Pyrroline-5-carboxylate. L-Proline + Quinone <=> (S)-1-Pyrroline-5-carboxylate + Hydroquinone (R01253, EC 1.5.5.2). Catalysed by proline dehydrogenase: EWR22_21830.

Proline biosynthesis, glutamate => proline (module M00015, complete in this genome):
1) L-Glutamate => L-Glutamyl 5-phosphate. ATP + L-Glutamate <=> ADP + L-Glutamyl 5-phosphate (R00239, EC 2.7.2.11). Catalysed by glutamate 5-kinase: EWR22_18305.
2) L-Glutamyl 5-phosphate => L-Glutamate 5-semialdehyde. L-Glutamate 5-semialdehyde + Orthophosphate + NADP+ <=> L-Glutamyl 5-phosphate + NADPH + H+ (R03313, EC 1.2.1.41). Catalysed by glutamate-5-semialdehyde dehydrogenase: EWR22_18260.
3) L-Glutamate 5-semialdehyde <=> (S)-1-Pyrroline-5-carboxylate. L-Glutamate 5-semialdehyde <=> (S)-1-Pyrroline-5-carboxylate + H2O (R03314). Non-enzymatic.
4) (S)-1-Pyrroline-5-carboxylate <=> L-Proline. Reaction R01251 (EWR22_03515), as in step 3 of module M00972.

Polyamine biosynthesis, arginine => agmatine => putrescine => spermidine (module M00133, partly present):
1) L-Arginine => Agmatine. Reaction R00566. No gene is listed for this step.
2) Agmatine => Putrescine. Agmatine + H2O <=> Putrescine + Urea (R01157, EC 3.5.3.11). Catalysed by agmatinase: speB (EWR22_09270), speB (EWR22_14525).
3) New starting compound: S-Adenosyl-L-methionine => S-Adenosylmethioninamine. Reaction R00178. No gene is listed for this step.
4) S-Adenosylmethioninamine + Putrescine => Spermidine. S-Adenosylmethioninamine + Putrescine <=> 5'-Methylthioadenosine + Spermidine (R01920, EC 2.5.1.16). Catalysed by spermidine synthase: EWR22_09550.

GABA biosynthesis, eukaryotes, putrescine => GABA (module M00135, partly present):
1) Putrescine => N-Acetylputrescine. Reaction R01156. No gene is listed for this step.
2) N-Acetylputrescine => N4-Acetylaminobutanal. N-Acetylputrescine + H2O + Oxygen <=> N4-Acetylaminobutanal + Ammonia + Hydrogen peroxide (R04025, EC 1.4.3.4). Catalysed by monoamine oxidase: EWR22_07915.
3) N4-Acetylaminobutanal => 4-Acetamidobutanoate. N4-Acetylaminobutanal + NAD+ + H2O <=> 4-Acetamidobutanoate + NADH + H+ (R05050, EC 1.2.1.3). Catalysed by aldehyde dehydrogenase (NAD+): EWR22_00550, EWR22_01185, EWR22_01640, EWR22_09045, EWR22_10200, EWR22_18970, EWR22_20750, EWR22_21270, EWR22_23830, EWR22_24780.
4) 4-Acetamidobutanoate => 4-Aminobutanoate. Reaction R01987. No gene is listed for this step.

Further reactions:
- L-Glutamate 5-semialdehyde => L-Glutamate. L-Glutamate 5-semialdehyde + NADP+ + H2O <=> L-Glutamate + NADPH + H+ (R13148, EC 1.2.1.88). Catalysed by 1-pyrroline-5-carboxylate dehydrogenase: pruA (EWR22_21835).
- L-Arginine => L-Ornithine. L-Arginine + 2 H2O <=> L-Ornithine + CO2 + 2 Ammonia (R13308, EC 3.5.3.27). Catalysed by arginine dihydrolase: EWR22_05350.
- 4-Guanidinobutanamide => 4-Guanidinobutanoate. 4-Guanidinobutanamide + H2O <=> 4-Guanidinobutanoate + Ammonia (R03180, EC 3.5.1.4). Catalysed by amidase: EWR22_10135, EWR22_14380, EWR22_17855, EWR22_27755, EWR22_28475.
- 4-Aminobutyraldehyde => 4-Aminobutanoate. 4-Aminobutyraldehyde + NADP+ + H2O <=> 4-Aminobutanoate + NADPH + H+ (R01986, EC 1.2.1.3). Catalysed by aldehyde dehydrogenase (NAD+): EWR22_00550, EWR22_01185, EWR22_01640, EWR22_09045, EWR22_10200, EWR22_18970, EWR22_20750, EWR22_21270, EWR22_23830, EWR22_24780.
- 4-Aminobutyraldehyde => 4-Aminobutanoate. 4-Aminobutyraldehyde + NAD+ + H2O <=> 4-Aminobutanoate + NADH + H+ (R02549, EC 1.2.1.3). Catalysed by aldehyde dehydrogenase (NAD+): EWR22_00550, EWR22_01185, EWR22_01640, EWR22_09045, EWR22_10200, EWR22_18970, EWR22_20750, EWR22_21270, EWR22_23830, EWR22_24780.
- Creatinine => N-Methylhydantoin. Creatinine + H2O <=> N-Methylhydantoin + Ammonia (R02922, EC 3.5.4.21). Catalysed by cytosine/creatinine deaminase: EWR22_18585.
- N-Methylhydantoin <=> N-Carbamoylsarcosine. ATP + N-Methylhydantoin + 2 H2O <=> ADP + Orthophosphate + N-Carbamoylsarcosine (R03187, EC 3.5.2.14). Catalysed by N-methylhydantoinase A: EWR22_28220; N-methylhydantoinase B: EWR22_28215.
- L-Glutamate 5-semialdehyde => L-Glutamate. L-Glutamate 5-semialdehyde + NAD+ + H2O <=> L-Glutamate + NADH + H+ (R00245, EC 1.2.1.88). Catalysed by 1-pyrroline-5-carboxylate dehydrogenase: pruA.
- (S)-1-Pyrroline-5-carboxylate => L-Glutamate. (S)-1-Pyrroline-5-carboxylate + NAD+ + 2 H2O <=> L-Glutamate + NADH + H+ (R00707, EC 1.2.1.88). Catalysed by 1-pyrroline-5-carboxylate dehydrogenase: pruA.
- L-1-Pyrroline-3-hydroxy-5-carboxylate => Hydroxyproline. Hydroxyproline + NAD+ <=> L-1-Pyrroline-3-hydroxy-5-carboxylate + NADH + H+ (R03291, EC 1.5.1.2). Catalysed by pyrroline-5-carboxylate reductase: EWR22_03515.
- L-1-Pyrroline-3-hydroxy-5-carboxylate => Hydroxyproline. Hydroxyproline + NADP+ <=> L-1-Pyrroline-3-hydroxy-5-carboxylate + NADPH + H+ (R03293, EC 1.5.1.2). Catalysed by pyrroline-5-carboxylate reductase: EWR22_03515.
- L-4-Hydroxyglutamate semialdehyde => L-erythro-4-Hydroxyglutamate. L-erythro-4-Hydroxyglutamate + NADH + H+ <=> L-4-Hydroxyglutamate semialdehyde + NAD+ + H2O (R05051, EC 1.2.1.88). Catalysed by 1-pyrroline-5-carboxylate dehydrogenase: pruA.
- L-1-Pyrroline-3-hydroxy-5-carboxylate => L-erythro-4-Hydroxyglutamate. L-1-Pyrroline-3-hydroxy-5-carboxylate + NAD+ + 2 H2O <=> L-erythro-4-Hydroxyglutamate + NADH + H+ (R04444, EC 1.2.1.88). Catalysed by 1-pyrroline-5-carboxylate dehydrogenase: pruA.
- L-1-Pyrroline-3-hydroxy-5-carboxylate => L-erythro-4-Hydroxyglutamate. L-1-Pyrroline-3-hydroxy-5-carboxylate + NADP+ + 2 H2O <=> L-erythro-4-Hydroxyglutamate + NADPH + H+ (R04445, EC 1.2.1.88). Catalysed by 1-pyrroline-5-carboxylate dehydrogenase: pruA.

Other genes on the map:
- speB (EWR22_11500): agmatinase [K25365; EC 3.5.3.7, 3.5.3.10]
- speB (EWR22_15935): agmatinase [K25365; EC 3.5.3.7, 3.5.3.10]
- speB (EWR22_16990): agmatinase [K25365; EC 3.5.3.7, 3.5.3.10]
- speB (EWR22_28425): agmatinase [K25365; EC 3.5.3.7, 3.5.3.10]

Modules complete in this genome:
- Proline biosynthesis, glutamate => proline (M00015)
- Proline degradation, proline => glutamate (M00970)
- Proline metabolism (M00972)
